Organism: Homo sapiens
Category: Drug Action

## Reactions among these elements
1. Adenosine triphosphate => cAMP + Pyrophosphate; catalysed by Adenylate cyclase type 2 (ADCY2), Adenylate cyclase bound to G(s) subunit alpha (ADCY2, GNAS), Adenylyl cyclase complex (ADCY1, ADCY2, ADCY3, ADCY5, ADCY6, ADCY7, ADCY8, ADCY9, ADCY4)
2. Adenosine triphosphate => cAMP; catalysed by Adenylate cyclase type 2 (ADCY2)

## Proteins
Adenylate cyclase type 2 (ADCY2, Q08462); Mu-type opioid receptor (OPRM1, P35372); Guanine nucleotide-binding protein G(i) subunit alpha-1 (GNAI1, P63096)

## Genes in the diagram
CACNB1, KCNJ9, GABRG2, GABBR1, GNB1, GNG2

## Compounds and other labels in the diagram
Adenosine triphosphate; Calcium; Dihydromorphine; Dopamine; Guanosine triphosphate; Magnesium; Potassium; Pyrophosphate; Sodium; γ-Aminobutyric acid

## Summary
Dihydrocodeine is an opioid analgesic agent used for the management of pain severe enough to require an opioid analgesic and for which alternative treatments are inadequate. Dihydrocodeine is a semi-synthetic opioid analgesic. Dihydrocodeine is metabolized to dihydromorphine, a highly active metabolite with a high affinity for mu opioid receptors. These mu-binding sites are discretely distributed in the human brain, spinal cord, and other tissues. In clinical settings, dihydromorphine exerts its principal pharmacologic effects on the central nervous system. Dihydromorphine binds on pre-synaptic mu opioid receptors. Opiate receptors are coupled with G-protein receptors and function as both positive and negative regulators of synaptic transmission via G-proteins that activate effector proteins. Binding of the opiate stimulates the exchange of GTP for GDP on the G-protein complex. As the effector system is adenylate cyclase and cAMP located at the inner surface of the plasma membrane, opioids decrease intracellular cAMP by inhibiting adenylate cyclase. Subsequently, the release of nociceptive neurotransmitters such as GABA. Less GABA leads to disinhibition of dopamine cell firing in the spinal cord pain transmission neurons. This leads to less pain signaling and analgesia. Opioids close N-type voltage-operated calcium channels and open calcium-dependent inwardly rectifying potassium channels. This results in hyperpolarization and reduced neuronal excitability. The inhibition of A delta and C pain fibres in the dorsal horn of the spinal cord is very important as it slows the signaling of pain into the spinal cord. Possible opioid related side effects include, but are not limited to, drowsiness, nausea, headache, dry mouth, constipation, difficulty passing urine, and mild euphoria.

## References
PMID 20926668

Pathway: Opioid agonist template (PW128238)